Organism: Solanum tuberosum
Source: MapMan bin assignment (PLAZA 5.0)

Component VPS35 (3):
- LOC102583363 (vacuolar protein sorting-associated protein 35A-like)
- LOC102587668 (vacuolar protein sorting-associated protein 35B-like)
- LOC102599757 (vacuolar protein sorting-associated protein 35A-like)

Component VPS29 (1):
- LOC102585356 (vacuolar protein sorting-associated protein 29)

Component VPS26c (1):
LOC102594283

MapMan bin: Vesicle trafficking > endocytic trafficking > Retromer-mediated protein recycling > Retromer complex
Identifier: 22.4.2.1
Parent bin: Vesicle trafficking > endocytic trafficking > Retromer-mediated protein recycling
Child terms with annotated genes: Vesicle trafficking > endocytic trafficking > Retromer-mediated protein recycling > Retromer complex > component VPS35 (3); Vesicle trafficking > endocytic trafficking > Retromer-mediated protein recycling > Retromer complex > component VPS29 (1); Vesicle trafficking > endocytic trafficking > Retromer-mediated protein recycling > Retromer complex > component VPS26c (1)
